MapMan bin: Coenzyme metabolism > chlorophyll metabolism > chlorophyll biosynthesis > Mg-protoporphyrin IX monomethylester cyclase complex
Species: Zostera marina
Database: MapMan bin assignment (PLAZA 5.0)
Identifier: 7.13.1.3
Parent bin: Coenzyme metabolism > chlorophyll metabolism > chlorophyll biosynthesis
Child terms with annotated genes: Coenzyme metabolism > chlorophyll metabolism > chlorophyll biosynthesis > Mg-protoporphyrin IX monomethylester cyclase complex > catalytic component CRD1 (1); Coenzyme metabolism > chlorophyll metabolism > chlorophyll biosynthesis > Mg-protoporphyrin IX monomethylester cyclase complex > scaffolding component LCAA (1)

Coenzyme metabolism > chlorophyll metabolism > chlorophyll biosynthesis > Mg-protoporphyrin IX monomethylester cyclase complex > catalytic component CRD1 (1):
- Zosma01g42930

Coenzyme metabolism > chlorophyll metabolism > chlorophyll biosynthesis > Mg-protoporphyrin IX monomethylester cyclase complex > scaffolding component LCAA (1):
- Zosma02g17250
